# Cobalamin transport and metabolism - Gymnodraco acuticeps
KEGG pathway gacu04980
Organism: Gymnodraco acuticeps (Eukaryotes > Animals > Fishes > other Teleostei)
Projected from a reference pathway through KEGG orthologs, so not all of it need apply to this organism.
Class: Organismal Systems > Digestive system

## Interactions and regulation (reference wiring, genes placed by orthology)
Key: -> activation, -| inhibition, => induced expression, =| repressed expression, --- binding, -+- dissociation, ..> indirect effect, -/- lost interaction, ... state change.
znf143b --- hcfc1a
znf143b is linked to thap11 (relation type not given)
hcfc1a => mmachc
mmab -> Cob(II)alamin (binding/association)
Cobamide coenzyme -> mut
Cobamide coenzyme --- mmaa
mmaa --- mut
tcn2 --- Cyanocobalamin/Methylcobalamin/Cobamide coenzyme
tcn2 -+- Cyanocobalamin/Methylcobalamin/Cobamide coenzyme
Hydroxocobalamin/Cyanocobalamin/Methylcobalamin -> mmachc (binding/association)
Cob(II)alamin --- mmadhca
Cob(II)alamin -> mmadhca (binding/association)
mmadhca ... Cob(II)alamin

## Genes
mtr (117545192): LOW QUALITY PROTEIN: methionine synthase [K00548; EC 2.1.1.13]
mmab (117535773): cob(I)alamin adenosyltransferase [K00798; EC 2.5.1.17]
mut (117554325): methylmalonyl-CoA mutase, mitochondrial [K01847; EC 5.4.99.2]
abcd4 (117533786): ATP-binding cassette sub-family D member 4 [K05678; EC 7.6.2.8]
mmaa (117556251): GTPase [K07588; EC 3.6.5.-]
prdx2 (117537301): peroxiredoxin-2 [K13279; EC 1.11.1.24]
prdx1 (117545645): peroxiredoxin-1 [K13279; EC 1.11.1.24]
lmbrd1 (117536839): probable lysosomal cobalamin transporter [K14617]
mmachc (117555104): cyanocobalamin reductase (cyanide-eliminating) / alkylcobalamin dealkylase [K14618; EC 1.16.1.6, 2.5.1.151]
tcn2 (117561134): transcobalamin-2 [K14619]
hcfc1a (117543725): host cell factor 1a [K14966]
znf143b (117554971): zinc finger protein 143/76 [K20828]
thap11 (117533290): THAP domain-containing protein 11 [K23211]
mmadhca (117562722): cobalamin trafficking protein CblD [K26006]
